MapMan bin: DNA damage response > DNA damage sensing and signalling > DNA damage checkpoint activation > ATR-ATRIP DNA damage sensor complex > kinase co-activator component ATRIP
Species: Sorghum bicolor
Database: MapMan bin assignment (PLAZA 5.0)
Identifier: 14.1.3.1.2
Parent bin: DNA damage response > DNA damage sensing and signalling > DNA damage checkpoint activation > ATR-ATRIP DNA damage sensor complex

Genes assigned to this bin (2):
- LOC8055087 (uncharacterized LOC8055087)
- Sobic.004G027400
